Nitrogen metabolism in Saccharomyces eubayanus
Subsystem of ecModel_batch (Yeast-Species-GEMs, ec_Saccharomyces_eubayanus_GEM), a genome-scale metabolic model of Saccharomyces eubayanus. It holds 4 reactions and 5 genes.

reaction | equation | compartment | EC | gene rule | PMID
glutamate dehydrogenase (NADP) | 2-oxoglutarate + ammonium + H+ + NADPH → H2O + L-glutamate + NADP(+) | cytoplasm | 1.4.1.4 | GDH3 [A0A0L8RPC4_SACEU] or GDH1 [YOR375C] | -
glutamate dehydrogenase (NAD) (No1) | H2O + L-glutamate + NAD + 1.1574e-05 prot_A0A0L8RL68 → 2-oxoglutarate + ammonium + H+ + NADH | cytoplasm | - | GDH2 [A0A0L8RL68_SACEU] | -
glutamate synthase (NADH2) | 2-oxoglutarate + H+ + L-glutamine + NADH → 2 L-glutamate + NAD | cytoplasm | 1.4.1.14 | GLT1 [A0A0L8RLA5_SACEU] | -
glutamine synthetase (No1) | ammonium + ATP + L-glutamate + 3.9124e-05 prot_A0A0L8RA64 → ADP + H+ + L-glutamine + phosphate | cytoplasm | - | GLN1 [A0A0L8RA64_SACEU] | -

Genes: GDH3, GDH1, GLT1, GDH2, GLN1